Basal cell carcinoma - Trichosurus vulpecula (common brushtail)
KEGG pathway tvp05217
Organism: Trichosurus vulpecula (common brushtail) (Eukaryotes > Animals > Mammals > other Metatheria)
Derived from the reference map by orthology, which does not show that the pathway is active here.
Class: Human Diseases > Cancer: specific types

Cancer of the skin is the most common cancer in Caucasians and basal cell carcinomas (BCC) account for 90% of all skin cancers. The vast majority of BCC cases are sporadic, though there is a rare familial syndrome basal cell nevus syndrome (BCNS, or Gorlin syndrome) that predisposes to development of BCC. In addition, there is strong epidemiological and genetic evidence that demonstrates UV exposure as a risk factor of prime importance. The development of basal cell carcinoma is associated with constitutive activation of sonic hedgehog signaling. The mutations in SMOH, PTCH1, and SHH in BCCs result in continuous activation of target genes. At a cellular level, sonic hedgehog signaling promotes cell proliferation. Mutations in TP53 are also found with high frequency (>50%) in sporadic BCC.

## Interactions and regulation (reference wiring, genes placed by orthology)
* SHH inhibits PTCH1.
* TP53 has lost its interaction with CDKN1A, GADD45G/GADD45B/GADD45A, BAX, BAK1, DDB2 and POLK.
* SMO activates SUFU.
* SUFU has lost its interaction with GLI1/GLI2/GLI3.
* GLI1/GLI2/GLI3 induces expression of BMP2/BMP4/118829548 [BMP2], HHIP, GLI1, PTCH1/PTCH2 and WNT2 group (WNT2, WNT2B, WNT4, WNT5A, WNT5B, WNT6, WNT7A, WNT7B, WNT9A, WNT9B, WNT10A, WNT10B, WNT11, WNT16, WNT1).
* WNT2 group activates FZD2 group (FZD2, FZD3, FZD4, FZD5, FZD8, FZD6, FZD7, FZD1, FZD10, FZD9).
* FZD2 group activates DVL1/DVL3/DVL2.
* DVL1/DVL3/DVL2 inhibits GSK3B.
* GSK3B inhibits CTNNB1.
* CTNNB1 activates TCF7 group (TCF7, TCF7L1, TCF7L2, LEF1).
* KIF7 binds SUFU.

## Genes
* WNT2 (118851717): wingless-type MMTV integration site family, member 2 [K00182]
* WNT2B (118856739): wingless-type MMTV integration site family, member 2 [K00182]
* WNT4 (118835426): wingless-type MMTV integration site family, member 4 [K00408]
* WNT5A (118831581): wingless-type MMTV integration site family, member 5 [K00444]
* WNT5B (118852083): wingless-type MMTV integration site family, member 5 [K00444]
* WNT6 (118845462): wingless-type MMTV integration site family, member 6 [K00445]
* WNT7A (118831618): wingless-type MMTV integration site family, member 7 [K00572]
* WNT7B (118849996): wingless-type MMTV integration site family, member 7 [K00572]
* WNT9A (118830715): wingless-type MMTV integration site family, member 9 [K01064]
* WNT9B (118849202): wingless-type MMTV integration site family, member 9 [K01064]
* WNT10A (118849183): wingless-type MMTV integration site family, member 10 [K01357]
* WNT10B (118851886): wingless-type MMTV integration site family, member 10 [K01357]
* WNT11 (118839703): wingless-type MMTV integration site family, member 11 [K01384]
* WNT16 (118852247): wingless-type MMTV integration site family, member 16 [K01558]
* APC2 (118827958): (RefSeq) adenomatous polyposis coli protein 2 [K02085]
* APC (118833594): (RefSeq) adenomatous polyposis coli protein [K02085]
* CTNNB1 (118850041): catenin beta 1 [K02105]
* AXIN1 (118831051): (RefSeq) axin-1 isoform X1 [K02157]
* BAX (118838441): apoptosis regulator BAX [K02159]
* FZD2 (118845521): frizzled 2 [K02235]
* FZD3 (118844306): frizzled 3 [K02329]
* DVL1 (118837868): segment polarity protein dishevelled [K02353]
* DVL3 (118856598): segment polarity protein dishevelled [K02353]
* DVL2 (118858288): segment polarity protein dishevelled [K02353]
* FZD4 (118839680): frizzled 4 [K02354]
* FZD5 (118849067): frizzled 5/8 [K02375]
* FZD8 (118851959): frizzled 5/8 [K02375]
* FZD6 (118834371): frizzled 6 [K02376]
* FZD7 (118848414): frizzled 1/7 [K02432]
* FZD1 (118851931): frizzled 1/7 [K02432]
* TCF7 (118841366): transcription factor 7 [K02620]
* FZD10 (118834477): frizzled 9/10 [K02842]
* FZD9 (118857315): frizzled 9/10 [K02842]
* GSK3B (118838833): glycogen synthase kinase 3 beta [K03083; EC 2.7.11.26]
* WNT1 (118849719): wingless-type MMTV integration site family, member 1 [K03209]
* POLK (118853292): DNA polymerase kappa [K03511; EC 2.7.7.7]
* AXIN2 (118848615): axin 2 [K04385]
* GADD45G (118834275): growth arrest and DNA-damage-inducible protein [K04402]
* GADD45B (118837581): growth arrest and DNA-damage-inducible protein [K04402]
* GADD45A (118849182): growth arrest and DNA-damage-inducible protein [K04402]
* TP53 (118856593): tumor protein p53 [K04451]
* TCF7L1 (118844387): transcription factor 7-like 1 [K04490]
* TCF7L2 (118828293): transcription factor 7-like 2 [K04491]
* LEF1 (118855312): lymphoid enhancer-binding factor 1 [K04492]
* BMP4 (118840791): bone morphogenetic protein 4 isoform X1 [K04662]
* PTCH1 (118834828): patched 1 [K06225]
* SMO (118849747): smoothened [K06226]
* SUFU (118828768): suppressor of fused [K06229]
* GLI3 (118831355): zinc finger protein GLI3 [K06230]
* HHIP (118853015): hedgehog interacting protein [K06231]
* CDKN1A (118856042): cyclin-dependent kinase inhibitor 1A [K06625]
* DDB2 (118853234): DNA damage-binding protein 2 [K10140]
* PTCH2 (118847766): patched 2 [K11101]
* SHH (118852186): sonic hedgehog [K11988]
* BAK1 (118857067): Bcl-2 homologous antagonist/killer [K14021]
* GLI1 (118852080): zinc finger protein GLI1 [K16797]
* GLI2 (118838436): zinc finger protein GLI2 [K16798]
* KIF7 (118830047): kinesin family member 7 [K18806]
* 118829548: bone morphogenetic protein 2 [K21283]
* BMP2 (118844876): bone morphogenetic protein 2 [K21283]
